Sulfur relay system - Dermochelys coriacea (leatherback sea turtle)
KEGG pathway dcc04122
Organism: Dermochelys coriacea (leatherback sea turtle) (Eukaryotes > Animals > Reptiles > Testudines)
Genes are placed on KEGG's reference pathway by orthology. The organism may not use every step.
Class: Genetic Information Processing > Folding, sorting and degradation

Interactions and regulation (reference wiring, genes placed by orthology)
- NFS1 activates TST/MPST.
- TST/MPST activates MOCS3.
- CTU1 activates CTU2.
- NFS1 activates MOCS3.
- URM1 activates MOCS3.
- 119856337 [MOCS2B] binds MOCS3 and 122455401 [MOCS2A].

Genes
- TST (119849652): thiosulfate sulfurtransferase [K01011; EC 2.8.1.1, 2.8.1.2]
- MPST (119857179): 3-mercaptopyruvate sulfurtransferase isoform X1 [K01011; EC 2.8.1.1, 2.8.1.2]
- 119856337: molybdopterin synthase catalytic subunit-like [K03635; EC 2.8.1.12]
- NFS1 (119841815): cysteine desulfurase, mitochondrial [K04487; EC 2.8.1.7]
- MOCS3 (119841890): adenylyltransferase and sulfurtransferase MOCS3 [K11996; EC 2.7.7.80, 2.8.1.11]
- URM1 (119844364): ubiquitin-related modifier 1 [K12161]
- CTU1 (119848131): cytoplasmic tRNA 2-thiolation protein 1 [K14168; EC 2.7.7.-]
- CTU2 (119841200): cytoplasmic tRNA 2-thiolation protein 2 [K14169]
- 122455401: molybdopterin synthase sulfur carrier subunit [K21232]
